Glycosphingolipid biosynthesis - globo and isoglobo series - Onthophagus taurus (bull-headed dung beetle)
KEGG pathway otu00603
Organism: Onthophagus taurus (bull-headed dung beetle) (Eukaryotes > Animals > Insects > Coleoptera)
The steps and any description are KEGG's general ones. This genome's genes are matched to them by orthology.
Class: Metabolism > Glycan biosynthesis and metabolism

## Reactions
* Lactosylceramide => Globotriaosylceramide. UDP-D-galactose + Lactosylceramide <=> UDP + Globotriaosylceramide (R05960, EC 2.4.1.228). Catalysed by lactosylceramide 4-alpha-galactosyltransferase: 111413822, 111413825, 111418750, 111419359, 111420801, 111421634, 111424365, 111426133, 139429138.
* Globoside => Globotriaosylceramide. H2O + Globoside <=> N-Acetyl-D-galactosamine + Globotriaosylceramide (R05963, EC 3.2.1.52). Catalysed by hexosaminidase: 111421290, Hexo1 (111422113), 111429463.
* Galactosylgloboside => Globo-H. GDP-L-fucose + Galactosylgloboside <=> GDP + Globo-H (R05968, EC 2.4.1.69). Catalysed by galactoside 2-L-fucosyltransferase 1/2: 111421329.
* Forssman antigen => Globoside. H2O + Forssman antigen <=> N-Acetyl-D-galactosamine + Globoside (R05966, EC 3.2.1.49). Catalysed by alpha-N-acetylgalactosaminidase: 111416168.
* Globoside => IV4-alpha-Gal-Gb4Cer. UDP-D-galactose + Globoside <=> UDP + IV4-alpha-Gal-Gb4Cer (R11376, EC 2.4.1.228). Catalysed by lactosylceramide 4-alpha-galactosyltransferase: 111413822, 111413825, 111418750, 111419359, 111420801, 111421634, 111424365, 111426133, 139429138.
* NORint => NOR2 antigen. UDP-D-galactose + NORint <=> UDP + NOR2 antigen (R11377, EC 2.4.1.228). Catalysed by lactosylceramide 4-alpha-galactosyltransferase: 111413822, 111413825, 111418750, 111419359, 111420801, 111421634, 111424365, 111426133, 139429138.
